Pathway: Terpenoid backbone biosynthesis - Pseudomonas mucidolens
KEGG pathway pmud00900
Organism: Pseudomonas mucidolens (Prokaryotes > Bacteria > other Gammaproteobacteria > Pseudomonas)
Derived from the reference map by orthology, which does not show that the pathway is active here.
Class: Metabolism > Metabolism of terpenoids and polyketides

## C5 isoprenoid biosynthesis, non-mevalonate pathway (module M00096, partly present)
1) D-Glyceraldehyde 3-phosphate + Pyruvate <=> 1-Deoxy-D-xylulose 5-phosphate. Pyruvate + D-Glyceraldehyde 3-phosphate <=> 1-Deoxy-D-xylulose 5-phosphate + CO2 (R05636, EC 2.2.1.7). Catalysed by 1-deoxy-D-xylulose-5-phosphate synthase: dxs_4 (NCTC8068_04716).
2) 1-Deoxy-D-xylulose 5-phosphate => 2-C-Methyl-D-erythritol 4-phosphate. 2-C-Methyl-D-erythritol 4-phosphate + NADP+ <=> 1-Deoxy-D-xylulose 5-phosphate + NADPH + H+ (R05688, EC 1.1.1.267). Catalysed by 1-deoxy-D-xylulose-5-phosphate reductoisomerase: dxr (NCTC8068_01188).
3) 2-C-Methyl-D-erythritol 4-phosphate => 4-(Cytidine 5'-diphospho)-2-C-methyl-D-erythritol. 2-C-Methyl-D-erythritol 4-phosphate + CTP <=> 4-(Cytidine 5'-diphospho)-2-C-methyl-D-erythritol + Diphosphate (R05633, EC 2.7.7.60). Catalysed by 2-C-methyl-D-erythritol 4-phosphate cytidylyltransferase: ispD (NCTC8068_01205).
4) 4-(Cytidine 5'-diphospho)-2-C-methyl-D-erythritol => 2-Phospho-4-(cytidine 5'-diphospho)-2-C-methyl-D-erythritol. 4-(Cytidine 5'-diphospho)-2-C-methyl-D-erythritol + ATP <=> 2-Phospho-4-(cytidine 5'-diphospho)-2-C-methyl-D-erythritol + ADP (R05634, EC 2.7.1.148). Catalysed by 4-diphosphocytidyl-2-C-methyl-D-erythritol kinase: ispE (NCTC8068_00919).
5) 2-Phospho-4-(cytidine 5'-diphospho)-2-C-methyl-D-erythritol => 2-C-Methyl-D-erythritol 2,4-cyclodiphosphate. 2-Phospho-4-(cytidine 5'-diphospho)-2-C-methyl-D-erythritol <=> 2-C-Methyl-D-erythritol 2,4-cyclodiphosphate + CMP (R05637, EC 4.6.1.12). Catalysed by 2-C-methyl-D-erythritol 2,4-cyclodiphosphate synthase: ispF (NCTC8068_01209).
6) 2-C-Methyl-D-erythritol 2,4-cyclodiphosphate => 1-Hydroxy-2-methyl-2-butenyl 4-diphosphate. 2-C-Methyl-D-erythritol 2,4-cyclodiphosphate + 2 Reduced ferredoxin <=> 1-Hydroxy-2-methyl-2-butenyl 4-diphosphate + H2O + 2 Oxidized ferredoxin (R08689, EC 1.17.7.1). Catalysed by (E)-4-hydroxy-3-methylbut-2-enyl-diphosphate synthase: ispG (NCTC8068_01064). Alternatively: 1-Hydroxy-2-methyl-2-butenyl 4-diphosphate + H2O + Oxidized flavodoxin <=> 2-C-Methyl-D-erythritol 2,4-cyclodiphosphate + Reduced flavodoxin (R10859, EC 1.17.7.3). Catalysed by (E)-4-hydroxy-3-methylbut-2-enyl-diphosphate synthase: ispG.
7) 1-Hydroxy-2-methyl-2-butenyl 4-diphosphate => Isopentenyl diphosphate. 1-Hydroxy-2-methyl-2-butenyl 4-diphosphate + 2 Reduced ferredoxin + 2 H+ <=> Isopentenyl diphosphate + 2 Oxidized ferredoxin + H2O (R05884, EC 1.17.7.4). Catalysed by 4-hydroxy-3-methylbut-2-en-1-yl diphosphate reductase: ispH (NCTC8068_04530).
8) Isopentenyl diphosphate <=> Dimethylallyl diphosphate. Reaction R01123. No gene is listed for this step.

## C10-C20 isoprenoid biosynthesis, bacteria (module M00364, partly present)
1) Dimethylallyl diphosphate + Isopentenyl diphosphate => Geranyl diphosphate. Dimethylallyl diphosphate + Isopentenyl diphosphate <=> Diphosphate + Geranyl diphosphate (R01658, EC 2.5.1.1). Catalysed by geranylgeranyl diphosphate synthase, type II: ispA (NCTC8068_04715).
2) Geranyl diphosphate + Isopentenyl diphosphate => trans,trans-Farnesyl diphosphate. Geranyl diphosphate + Isopentenyl diphosphate <=> Diphosphate + trans,trans-Farnesyl diphosphate (R02003, EC 2.5.1.10). Catalysed by geranylgeranyl diphosphate synthase, type II: ispA.
3) trans,trans-Farnesyl diphosphate + Isopentenyl diphosphate => Geranylgeranyl diphosphate. trans,trans-Farnesyl diphosphate + Isopentenyl diphosphate <=> Diphosphate + Geranylgeranyl diphosphate (R02061, EC 2.5.1.29). Catalysed by geranylgeranyl diphosphate synthase, type II: ispA.

## Further reactions
- Acetyl-CoA <=> Acetoacetyl-CoA. 2 Acetyl-CoA <=> CoA + Acetoacetyl-CoA (R00238, EC 2.3.1.9). Catalysed by acetyl-CoA C-acetyltransferase: fadA_1 (NCTC8068_01503), thlA_1 (NCTC8068_02306), fadI2 (NCTC8068_02795), thlA_2 (NCTC8068_03229), fadI (NCTC8068_00640).
- trans-Anhydromevalonate 5-phosphate => Isopentenyl phosphate. trans-Anhydromevalonate 5-phosphate <=> Isopentenyl phosphate + CO2 (R12895, EC 4.1.1.126). Catalysed by flavin prenyltransferase: NCTC8068_04658.
- 1-Hydroxy-2-methyl-2-butenyl 4-diphosphate => Dimethylallyl diphosphate. Dimethylallyl diphosphate + 2 Oxidized ferredoxin + H2O <=> 1-Hydroxy-2-methyl-2-butenyl 4-diphosphate + 2 Reduced ferredoxin + 2 H+ (R08210, EC 1.17.7.4). Catalysed by 4-hydroxy-3-methylbut-2-en-1-yl diphosphate reductase: ispH.
- trans,trans-Farnesyl diphosphate => di-trans,poly-cis-Undecaprenyl diphosphate. trans,trans-Farnesyl diphosphate + 8 Isopentenyl diphosphate <=> di-trans,poly-cis-Undecaprenyl diphosphate + 8 Diphosphate (R06447, EC 2.5.1.31). Catalysed by undecaprenyl diphosphate synthase: uppS (NCTC8068_01186).
- trans,trans-Farnesyl diphosphate => all-trans-Octaprenyl diphosphate. trans,trans-Farnesyl diphosphate + 5 Isopentenyl diphosphate <=> all-trans-Octaprenyl diphosphate + 5 Diphosphate (R09248, EC 2.5.1.90). Catalysed by octaprenyl-diphosphate synthase: ispB (NCTC8068_04542).
